# Cell wall organisation > cell wall proteins > hydroxyproline-rich glycoprotein activities > extensin activities > LRR-domain extensin

Organism: Oryza sativa ssp. japonica
Source: MapMan bin assignment (PLAZA 5.0)

Genes assigned to this bin (10):
- LOC4325349 (leucine-rich repeat extensin-like protein 3)
- LOC4326290 (pollen-specific leucine-rich repeat extensin-like protein 4)
- LOC4326385 (leucine-rich repeat extensin-like protein 4)
- LOC4328242 (leucine-rich repeat extensin-like protein 7)
- LOC4333524 (leucine-rich repeat extensin-like protein 6)
- LOC4334413 (leucine-rich repeat extensin-like protein 6)
- LOC4337979 (leucine-rich repeat extensin-like protein 4)
- LOC4351053 (pollen-specific leucine-rich repeat extensin-like protein 3)
- LOC4352446 (pollen-specific leucine-rich repeat extensin-like protein 3)
- LOC9272001 (leucine-rich repeat extensin-like protein 6)

Identifier: 21.4.1.3.2
Parent bin: Cell wall organisation > cell wall proteins > hydroxyproline-rich glycoprotein activities > extensin activities
